Organism: Actinophytocola algeriensis. Proteins placed by automatic annotation (unreviewed entries).

Sub-pathway: AMP from IMP
Step 1 of 2: adenylosuccinate synthase (EC 6.3.4.4). Genes: purA (FHR82_002757, A0A7W7VDV0)
  IMP + L-aspartate + GTP = N(6)-(1,2-dicarboxyethyl)-AMP + GDP + phosphate + 2 H(+) [RHEA:15753]
Step 2 of 2: adenylosuccinate lyase (EC 4.3.2.2). Genes: FHR82_002735 (A0A7W7Q3S4)
  (2S)-2-[5-amino-1-(5-phospho-beta-D-ribosyl)imidazole-4-carboxamido]succinate = 5-amino-1-(5-phospho-beta-D-ribosyl)imidazole-4-carboxamide + fumarate [RHEA:23920]
  N(6)-(1,2-dicarboxyethyl)-AMP = fumarate + AMP [RHEA:16853]

Pathway: AMP biosynthesis via de novo pathway (purine metabolism) in Actinophytocola algeriensis.
